A KEGG organism pathway
Organism: Lactobacillus acetotolerans (Prokaryotes > Bacteria > Bacilli > Lactobacillus)
Genes are placed on KEGG's reference pathway by orthology. The organism may not use every step.

Reaction sequence 1
Step 1: D-Glucose 1-phosphate => dTDP-glucose. dTTP + D-Glucose 1-phosphate <=> Diphosphate + dTDP-glucose (R02328, EC 2.7.7.24). Catalysed by glucose-1-phosphate thymidylyltransferase: LBAT_0041.
Step 2: dTDP-glucose => dTDP-4-oxo-6-deoxy-D-glucose. dTDP-glucose <=> dTDP-4-oxo-6-deoxy-D-glucose + H2O (R06513, EC 4.2.1.46). Catalysed by dTDP-glucose 4,6-dehydratase: LBAT_0040.
Step 3: dTDP-4-oxo-6-deoxy-D-glucose <=> dTDP-4-dehydro-beta-L-rhamnose (R06514, EC 5.1.3.13). Catalysed by dTDP-4-dehydrorhamnose 3,5-epimerase: LBAT_0042.
Step 4: dTDP-4-dehydro-beta-L-rhamnose => dTDP-L-rhamnose. dTDP-L-rhamnose + NADP+ <=> dTDP-4-dehydro-beta-L-rhamnose + NADPH + H+ (R02777, EC 1.1.1.133). Catalysed by dTDP-4-dehydrorhamnose reductase: LBAT_0043.

Compounds on the reference map, across all species
D-Glucose 1-phosphate; dTDP-4-dehydro-beta-L-rhamnose; dTDP-glucose; dTDP-6-deoxy-beta-L-talose; dTDP-L-rhamnose; dTDP-4-amino-4,6-dideoxy-D-glucose; dTDP-D-glucuronate; dTDP-3,4-dioxo-2,6-dideoxy-D-glucose; dTDP-D-fucose; dTDP-4-dimethylamino-4,6-dideoxy-5-C-methyl-D-allose; dTDP-4-oxo-5-C-methyl-L-rhamnose; dTDP-4-amino-4,6-dideoxy-5-C-methyl-D-allose; dTDP-4-oxo-6-deoxy-D-glucose; dTDP-3-oxo-6-deoxy-D-glucose; dTDP-3-oxo-4,6-dideoxy-D-glucose; dTDP-3-amino-3,4,6-trideoxy-D-glucose; dTDP-D-desosamine; dTDP-6-deoxy-D-allose; dTDP-3-methyl-4-oxo-2,6-dideoxy-L-allose; dTDP-L-mycarose; Maltol; dTDP-L-megosamine; dTDP-L-olivose; dTDP-L-oleandrose; dTDP-4-oxo-2,6-dideoxy-D-glucose; dTDP-3-amino-3,6-dideoxy-D-glucose; dTDP-4-oxo-6-deoxy-D-allose; dTDP-4-oxo-2,6-dideoxy-L-mannose; dTDP-4-oxo-2,6-dideoxy-D-allose; dTDP-D-mycaminose; dTDP-3-amino-2,3,6-trideoxy-4-keto-D-glucose; dTDP-5-dimethyl-L-lyxose; dTDP-3-oxo-2,6-dideoxy-D-glucose; dTDP-2,6-dideoxy-D-kanosamine; dTDP-D-angolosamine; dTDP-4-oxo-2,3,6-trideoxy-D-glucose; dTDP-4-amino-2,3,4,6-tetradeoxy-D-glucose; dTDP-D-forosamine; dTDP-3-methyl-4-oxo-2,6-dideoxy-D-glucose; dTDP-3-amino-3,6-dideoxy-alpha-D-galactopyranose; dTDP-3-dimethylamino-3,6-dideoxy-alpha-D-galactopyranose; dTDP-3-dehydro-6-deoxy-alpha-D-galactopyranose; dTDP-3-acetamido-3,6-dideoxy-alpha-D-galactopyranose; dTDP-alpha-D-fucofuranose; dTDP-3-O-methyl-4-oxo-2,6-dideoxy-L-mannose; dTDP-3-N,N-dimethylamino-2,3,6-trideoxy-4-keto-D-glucose; dTDP-3-N,N-dimethylamino-4-oxo-2,3,6-trideoxy-L-allose; dTDP-4-hydroxyamino-4,6-dideoxy-alpha-D-glucose; dTDP-4-deoxy-4-thio-alpha-D-digitoxose; dTDP-3-O-methyl-beta-L-rhamnose; dTDP-4-oxo-alpha-D-xylose; dTDP-4-oxo-2-deoxy-alpha-D-pentos-2-ene; dTDP-4-oxo-2-deoxy-beta-L-xylose; dTDP-4-amino-2,4-dideoxy-beta-L-xylose; dTDP-4-methylamino-2,4-dideoxy-beta-L-xylose; dTDP-4-ethylamino-3-O-methyl-2,4-dideoxy-L-threo-pentopyranose; dTDP-3-methyl-4-oxo-alpha-D-ribopyranose; dTDP-madurosamine

This pathway is Polyketide sugar unit biosynthesis - Lactobacillus acetotolerans.
KEGG pathway lae00523
Class: Metabolism > Metabolism of terpenoids and polyketides

Modules complete in this genome
* dTDP-L-Rha biosynthesis, Glc-1P => dTDP-L-Rha (M00793)

Related pathways
* Amino sugar and nucleotide sugar metabolism; Streptomycin biosynthesis
